MapMan bin: Redox homeostasis > tocopherol biosynthesis > tocopherol cyclase (VTE1/TC)
Species: Pisum sativum
Database: MapMan bin assignment (PLAZA 5.0)
Identifier: 10.6.5
Parent bin: Redox homeostasis > tocopherol biosynthesis

Genes assigned to this bin (1):
- Psat5g022320
